Organism: Ureibacillus chungkukjangi. Proteins placed by automatic annotation (unreviewed entries).

Member: UDP-glucose 4-epimerase (EC 5.1.3.2). Genes: BJ095_1322 (A0A318TE57), BJ095_11229 (A0A318TSS3)
  UDP-alpha-D-glucose = UDP-alpha-D-galactose [RHEA:22168]

Pathway: galactose metabolism (carbohydrate metabolism) in Ureibacillus chungkukjangi.
